One subsystem of Path2Models BMID000000141350, a genome-scale metabolic model of Serratia sp. AS12: 22 reactions and 28 genes.
The model assigns no subsystems; reactions are grouped by the KEGG pathway of their KEGG reaction, so a group may be only a fragment of its pathway. Arrows are two-way because the pipeline did not curate directions.

- H(+) + malonyl-CoA(5-) + ADP + phosphate <=> acetyl-CoA(4-) + ATP + bicarbonate in the intracellular. Acetyl-CoA:carbon-dioxide ligase (ADP-forming) (EC 6.4.1.2), encoded by SerAS12_3531 or SerAS12_3964 or SerAS12_4522 or SerAS12_4523.
- CoA + 3-oxopropanoate + NAD(+) <=> NADH(2-) + CO(2) + acetyl-CoA(4-) in the intracellular. 3-Oxopropanoate:NAD+ oxidoreductase (decarboxylating, CoA-acetylating) (EC 1.2.1.-, 1.2.1.18, 1.2.1.27), encoded by SerAS12_4758 or MetaCyc_GH4I_4861_MONOMER.
- CO(2) + acetyl-CoA(4-) + NADPH <=> CoA + 3-oxopropanoate + NADP(+) in the intracellular. 3-Oxopropanoate:NADP+ oxidoreductase (decarboxylating, CoA-acetylating) (EC 1.2.1.-, 1.2.1.18), encoded by SerAS12_4758.
- 3-oxopropanoate + L-alanine zwitterion <=> beta-alanine zwitterion + pyruvate in the intracellular. L-Alanine:3-oxopropanoate aminotransferase (EC 2.6.1.18), encoded by SerAS12_0544 or SerAS12_4415 or MetaCyc_GH4I_571_MONOMER.
- 3-oxopropanoate + L-glutamate <=> beta-alanine zwitterion + 2-oxoglutarate in the intracellular. beta-alanine:2-oxoglutarate aminotransferase (EC 2.6.1.19, 2.6.1.55), encoded by SerAS12_4415 or SerAS12_0544 or MetaCyc_GH4I_4511_MONOMER.
- pyruvate + succinate(2-) <=> (2S,3R)-3-hydroxybutane-1,2,3-tricarboxylate in the intracellular. (2S,3R)-3-hydroxybutane-1,2,3-tricarboxylate pyruvate-lyase (succinate-forming) (EC 4.1.3.30), encoded by SerAS12_4251 or MetaCyc_GH4I_4345_MONOMER.
- (2S,3R)-3-hydroxybutane-1,2,3-tricarboxylate <=> (Z)-but-2-ene-1,2,3-tricarboxylate + H2O in the intracellular. (2S,3R)-3-Hydroxybutane-1,2,3-tricarboxylate hydro-lyase (EC 4.2.1.99), encoded by SerAS12_4212 or MetaCyc_GH4I_4306_MONOMER.
- (2R,3S)-2-methylcitrate <=> (Z)-but-2-ene-1,2,3-tricarboxylate + H2O in the intracellular. 2-Hydroxybutane-1,2,3-tricarboxylate hydro-lyase (EC 4.2.1.79), encoded by SerAS12_4249.
- H(+) + malonyl-CoA(5-) + NADPH <=> CoA + 3-oxopropanoate + NADP(+) in the intracellular. 3-oxopropanoate:NADP+ oxidoreductase (CoA-malonylating) (EC 1.2.1.-, 1.2.1.18, 1.2.1.75), encoded by SerAS12_4758.
- CoA + NAD(+) + (S)-methylmalonate semialdehyde <=> NADH(2-) + CO(2) + propionyl-CoA(4-) in the intracellular. (S)-Methylmalonate semialdehyde:NAD+ oxidoreductase (CoA-propanoylating) (EC 1.2.1.27), encoded by SerAS12_4758.
- H(+) + NADH(2-) + (R)-methylmalonyl-CoA(5-) <=> CoA + NAD(+) + (S)-methylmalonate semialdehyde in the intracellular. 3-Oxopropanoate:NAD+ oxidoreductase (decarboxylating, CoA-acetylating) (EC 1.2.1.18), encoded by SerAS12_4758.
- H(+) + NADH(2-) + propanal <=> propan-1-ol + NAD(+) in the intracellular. Propane-1,3-diol:NAD+ 1-oxidoreductase (EC 1.1.1.1, 1.1.1.202), no gene assigned.
- CoA + propanoyl phosphate <=> propionyl-CoA(4-) + phosphate in the intracellular. propanoyl-CoA:phosphate propanoyltransferase (EC 2.3.1.8, 2.3.1.n10), encoded by SerAS12_3516.
- formate + propionyl-CoA(4-) <=> CoA + 2-oxobutanoate in the intracellular. propanoyl-CoA:formate C-propanoyltransferase (EC 2.3.1.54), encoded by SerAS12_1673.
- H(+) + AMP + propionyl-CoA(4-) <=> CoA + propanoyl-AMP(1-) in the intracellular. Propionyladenylate:CoA propionyltransferase (EC 6.2.1.1, 6.2.1.17), encoded by SerAS12_0259.
- H(+) + ATP + propionate <=> diphosphate(3-) + propanoyl-AMP(1-) in the intracellular. ATP:propanoate adenylyltransferase (EC 2.8.3.1, 6.2.1.1, 6.2.1.17), encoded by SerAS12_0259.
- H2O + oxaloacetate + propionyl-CoA(4-) <=> H(+) + (2R,3S)-2-methylcitrate + CoA in the intracellular. propanoyl-CoA:oxaloacetate C-propanoyltransferase (thioester-hydrolysing, 1-carboxyethyl-forming) (EC 2.3.3.5, 4.1.3.31), encoded by SerAS12_4250.
- H2O + acryloyl-CoA(4-) <=> 3-hydroxypropanoyl-CoA(4-) in the intracellular. 3-Hydroxypropionyl-CoA hydro-lyase (EC 4.2.1.116, 4.2.1.17), encoded by SerAS12_0217 or SerAS12_1775 or SerAS12_3149 or SerAS12_3570.
- methylglyoxal + phosphate <=> glycerone phosphate in the intracellular. glycerone-phosphate phosphate-lyase (methylglyoxal-forming) (EC 4.2.3.3), encoded by SerAS12_1732 or MetaCyc_GH4I_1785_MONOMER.
- ATP + propionate <=> propanoyl phosphate + ADP in the intracellular. ATP:propanoate phosphotransferase (EC 2.7.2.1, 2.7.2.15), encoded by SerAS12_3515.
- ADP + phosphate + succinyl-CoA(5-) <=> CoA + succinate(2-) + ATP in the intracellular. Succinate:CoA ligase (ADP-forming) (EC 6.2.1.4, 6.2.1.5), encoded by SerAS12_1241 or SerAS12_1242.
- H(+) + CoA + succinate(2-) + GTP <=> GDP(2-) + phosphate + succinyl-CoA(5-) in the intracellular. Succinate:CoA ligase (GDP-forming) (EC 6.2.1.4), encoded by SerAS12_1241 or SerAS12_1242.

Genes: SerAS12_1241, SerAS12_1242, SerAS12_3531, SerAS12_3964, SerAS12_4522, SerAS12_4523, SerAS12_4758, SerAS12_0217, SerAS12_1775, SerAS12_3149, SerAS12_3570, MetaCyc_GH4I_4861_MONOMER, SerAS12_0544, SerAS12_4415, MetaCyc_GH4I_571_MONOMER, MetaCyc_GH4I_4511_MONOMER, SerAS12_1732, MetaCyc_GH4I_1785_MONOMER, SerAS12_3516, SerAS12_1673, SerAS12_4249, SerAS12_4212, MetaCyc_GH4I_4306_MONOMER, SerAS12_0259, SerAS12_3515, SerAS12_4251, MetaCyc_GH4I_4345_MONOMER, SerAS12_4250

Subsystem: Propanoate metabolism